LPS lipid A biosynthesis in Nesterenkonia sandarakina

Class: Bacterial outer membrane biogenesis. Proteins placed by automatic annotation (unreviewed entries).

Member: glucosamine-1-phosphate N-acetyltransferase (EC 2.3.1.157); UDP-N-acetylglucosamine diphosphorylase (EC 2.7.7.23). Genes: glmU (BCL67_103202, A0A2T0YS86), glmU (HNR11_000097, A0A7Z0J2B6)
  alpha-D-glucosamine 1-phosphate + acetyl-CoA = N-acetyl-alpha-D-glucosamine 1-phosphate + CoA + H(+) [RHEA:13725]
  N-acetyl-alpha-D-glucosamine 1-phosphate + UTP + H(+) = UDP-N-acetyl-alpha-D-glucosamine + diphosphate [RHEA:13509]
